One subsystem of Roseitalea-porphyridii (paromita98/RECONSTRUCTION-OF-GENOME-SCALE-METABOLIC-MODEL), a genome-scale metabolic model of Roseitalea porphyridii: 4 reactions and 3 genes.

- NH3 + ATP + L-Glutamate => Phosphate + H+ + ADP + L-Glutamine in the cytosol. L-Glutamate:ammonia ligase (ADP-forming) (EC 6.3.1.2), encoded by NZ_CP036532_1_1219442_1220719 or NZ_CP036532_1_1732325_1730931.
- L-Aspartate => NH3 + Fumarate in the cytosol. L-Aspartate ammonia-lyase (EC 4.3.1.1), encoded by NZ_CP036532_1_480762_482141.
- NH3 + ATP + Undecaprenyl-diphospho-N-acetylmuramoyl-(N-acetylglucosamine)-L-alanyl-D-glutamyl-L-lysyl-D-alanyl-D-alanine => Phosphate + H+ + ADP + Undecaprenyl-diphospho-N-acetylmuramoyl-(N-acetylglucosamine)-L-alanyl-D-glutaminyl-L-lysyl-D-alanyl-D-alanine in the cytosol. glutamine synthetase, putative (EC 6.3.1.2), encoded by NZ_CP036532_1_1219442_1220719 or NZ_CP036532_1_1732325_1730931.
- NH3 + ATP + Undecaprenyl-diphospho-N-acetylmuramoyl--N-acetylglucosamine-L-ala-D-glu-meso-2-6-diaminopimeloyl-D-ala-D-ala => Phosphate + H+ + ADP + Undecaprenyl-diphospho-N-acetylmuramoyl-(N-acetylglucosamine)-L-alanyl-D-glutaminyl-meso-2,6-diaminopimeloyl-D-alanyl-D-alanine in the cytosol. glutamine synthetase, putative (EC 6.3.1.2), encoded by NZ_CP036532_1_1219442_1220719 or NZ_CP036532_1_1732325_1730931.

Subsystem: L-aspartate degradation III (anaerobic)